# Vesicle trafficking > Golgi-ER retrograde trafficking

Organism: Sorghum bicolor
Source: MapMan bin assignment (PLAZA 5.0)

Vesicle trafficking > Golgi-ER retrograde trafficking > Coat protein I (COPI) coatomer machinery (15):
- LOC110430029 (coatomer subunit zeta-1)
- LOC110433135 (coatomer subunit zeta-2)
- LOC110435114 (coatomer subunit beta'-2-like)
- LOC8054681 (coatomer subunit beta-2)
- LOC8056843 (coatomer subunit gamma-1)
- LOC8063393 (coatomer subunit alpha-3)
- LOC8063680 (coatomer subunit gamma-2)
- LOC8065049 (coatomer subunit beta'-2)
- LOC8072329 (coatomer subunit epsilon-1)
- LOC8073871 (coatomer subunit delta-3)
- LOC8079570 (coatomer subunit epsilon-2)
- LOC8082944 (coatomer subunit beta'-2)
- LOC8084335 (coatomer subunit alpha-3)
- LOC8084799 (coatomer subunit delta-2)
- Sobic.K020500

Vesicle trafficking > Golgi-ER retrograde trafficking > protein cargo receptor activities (9):
LOC110432870, LOC110433995, LOC8057460, LOC8064961, LOC8068967, LOC8071853, LOC8077033, LOC8083699, LOC8085400

Vesicle trafficking > Golgi-ER retrograde trafficking > vesicle tethering (13):
LOC8083189, LOC8054698, LOC8064758, LOC8079436, LOC8085267, LOC8075706, LOC8081905, LOC8059819, LOC8077937, LOC8076889, LOC8080634, LOC8061643, LOC8054935

Identifier: 22.2
Parent bin: Vesicle trafficking
Child terms with annotated genes: Vesicle trafficking > Golgi-ER retrograde trafficking > Coat protein I (COPI) coatomer machinery (15); Vesicle trafficking > Golgi-ER retrograde trafficking > protein cargo receptor activities (9); Vesicle trafficking > Golgi-ER retrograde trafficking > vesicle tethering (13)
